A KEGG organism pathway
Organism: Limibacterium fermenti (Prokaryotes > Bacteria > Bacteroidota > Limibacterium)
The steps and any description are KEGG's general ones. This genome's genes are matched to them by orthology.
Only part of this genome's gene assignments is listed here.

[Reactions]
- L-Tyrosine => L-Tyrosyl-tRNA(Tyr). ATP + L-Tyrosine + tRNA(Tyr) <=> AMP + Diphosphate + L-Tyrosyl-tRNA(Tyr) (R02918, EC 6.1.1.1). Catalysed by tyrosyl-tRNA synthetase: tyrS (ABNK31_02525).
- L-Alanine => L-Alanyl-tRNA. ATP + L-Alanine + tRNA(Ala) <=> AMP + Diphosphate + L-Alanyl-tRNA (R03038, EC 6.1.1.7). Catalysed by alanyl-tRNA synthetase: alaS (ABNK31_16835).
- L-Arginine => L-Arginyl-tRNA(Arg). ATP + L-Arginine + tRNA(Arg) <=> AMP + Diphosphate + L-Arginyl-tRNA(Arg) (R03646, EC 6.1.1.19). Catalysed by arginyl-tRNA synthetase: argS (ABNK31_17195).
- L-Asparagine => L-Asparaginyl-tRNA(Asn). ATP + L-Asparagine + tRNA(Asn) <=> AMP + Diphosphate + L-Asparaginyl-tRNA(Asn) (R03648, EC 6.1.1.22). Catalysed by asparaginyl-tRNA synthetase: asnS (ABNK31_06190).
- L-Cysteine => L-Cysteinyl-tRNA(Cys). ATP + L-Cysteine + tRNA(Cys) <=> AMP + Diphosphate + L-Cysteinyl-tRNA(Cys) (R03650, EC 6.1.1.16). Catalysed by cysteinyl-tRNA synthetase: cysS (ABNK31_00655).
- L-Histidine => L-Histidyl-tRNA(His). ATP + L-Histidine + tRNA(His) <=> AMP + Diphosphate + L-Histidyl-tRNA(His) (R03655, EC 6.1.1.21). Catalysed by histidyl-tRNA synthetase: hisS (ABNK31_14990).
- L-Isoleucine => L-Isoleucyl-tRNA(Ile). ATP + L-Isoleucine + tRNA(Ile) <=> AMP + Diphosphate + L-Isoleucyl-tRNA(Ile) (R03656, EC 6.1.1.5). Catalysed by isoleucyl-tRNA synthetase: ileS (ABNK31_12575).
- L-Leucine => L-Leucyl-tRNA. ATP + L-Leucine + tRNA(Leu) <=> AMP + Diphosphate + L-Leucyl-tRNA (R03657, EC 6.1.1.4). Catalysed by leucyl-tRNA synthetase: leuS (ABNK31_13755).
- L-Lysine => L-Lysyl-tRNA. ATP + L-Lysine + tRNA(Lys) <=> AMP + Diphosphate + L-Lysyl-tRNA (R03658, EC 6.1.1.6). Catalysed by lysyl-tRNA synthetase, class II: lysS (ABNK31_15935).
- L-Methionine => L-Methionyl-tRNA. ATP + L-Methionine + tRNA(Met) <=> AMP + Diphosphate + L-Methionyl-tRNA (R03659, EC 6.1.1.10). Catalysed by methionyl-tRNA synthetase: metG (ABNK31_03990).
- L-Methionyl-tRNA + 10-Formyltetrahydrofolate <=> Tetrahydrofolate + N-Formylmethionyl-tRNA (R03940, EC 2.1.2.9). Catalysed by methionyl-tRNA formyltransferase: fmt (ABNK31_11610).
- L-Phenylalanine => L-Phenylalanyl-tRNA(Phe). ATP + L-Phenylalanine + tRNA(Phe) <=> AMP + Diphosphate + L-Phenylalanyl-tRNA(Phe) (R03660, EC 6.1.1.20). Catalysed by phenylalanyl-tRNA synthetase alpha chain: pheS (ABNK31_07335); phenylalanyl-tRNA synthetase beta chain: pheT (ABNK31_01630).
- L-Proline => L-Prolyl-tRNA(Pro). ATP + L-Proline + tRNA(Pro) <=> AMP + Diphosphate + L-Prolyl-tRNA(Pro) (R03661, EC 6.1.1.15). Catalysed by prolyl-tRNA synthetase: proS (ABNK31_05195).
- L-Serine => L-Seryl-tRNA(Ser). ATP + L-Serine + tRNA(Ser) <=> AMP + Diphosphate + L-Seryl-tRNA(Ser) (R03662, EC 6.1.1.11). Catalysed by seryl-tRNA synthetase: serS (ABNK31_07350).
- L-Threonine => L-Threonyl-tRNA(Thr). ATP + L-Threonine + tRNA(Thr) <=> AMP + Diphosphate + L-Threonyl-tRNA(Thr) (R03663, EC 6.1.1.3). Catalysed by threonyl-tRNA synthetase: thrS (ABNK31_01150).
- L-Tryptophan => L-Tryptophanyl-tRNA(Trp). ATP + L-Tryptophan + tRNA(Trp) <=> AMP + Diphosphate + L-Tryptophanyl-tRNA(Trp) (R03664, EC 6.1.1.2). Catalysed by tryptophanyl-tRNA synthetase: trpS (ABNK31_14805).
- L-Aspartate => L-Aspartyl-tRNA(Asp). tRNA(Asp) + L-Aspartate + ATP <=> L-Aspartyl-tRNA(Asp) + Diphosphate + AMP (R05577, EC 6.1.1.12). Catalysed by aspartyl-tRNA synthetase: aspS (ABNK31_15555).
- L-Glutamate => L-Glutamyl-tRNA(Glu). tRNA(Glu) + L-Glutamate + ATP <=> L-Glutamyl-tRNA(Glu) + Diphosphate + AMP (R05578, EC 6.1.1.17). Catalysed by glutamyl-tRNA synthetase: gltX (ABNK31_15225).
- L-Serine => L-Seryl-tRNA(Sec). ATP + L-Serine + tRNA(Sec) <=> AMP + Diphosphate + L-Seryl-tRNA(Sec) (R08218, EC 6.1.1.11). Catalysed by seryl-tRNA synthetase: serS.

[Other genes on the map]
- ABNK31_15085: tRNA-Asn [K14220]

The pathway described above: Aminoacyl-tRNA biosynthesis - Limibacterium fermenti
KEGG pathway lfg00970
Class: Genetic Information Processing > Translation
